Organism: Mixia osmundae IAM 14324. Proteins placed by automatic annotation (unreviewed entries).

Other members. Genes: Mo03822 (E5Q_03822, G7E2W6)

Pathway: tetrahydrobiopterin biosynthesis (cofactor biosynthesis) in Mixia osmundae IAM 14324.
